1-deoxy-D-xylulose 5-phosphate biosynthesis in Paenirhizobium daejeonense

Class: Metabolic intermediate biosynthesis. Proteins placed by automatic annotation (unreviewed entries).

Sub-pathway: 1-deoxy-D-xylulose 5-phosphate from D-glyceraldehyde 3-phosphate and pyruvate
Step 1 of 1: 1-deoxy-D-xylulose-5-phosphate synthase (EC 2.2.1.7). Genes: dxs (G6N76_07890, A0A6M1RXW3)
  D-glyceraldehyde 3-phosphate + pyruvate + H(+) = 1-deoxy-D-xylulose 5-phosphate + CO2 [RHEA:12605]
